Organism: Candidatus Riesia pediculicola USDA. Proteins placed by automatic annotation (unreviewed entries).

Sub-pathway: 7,8-dihydrofolate from 2-amino-4-hydroxy-6-hydroxymethyl-7,8-dihydropteridine diphosphate and 4-aminobenzoate
Step 1 of 2: dihydropteroate synthase (EC 2.5.1.15). Genes: folP (RIEPE_0275, D4G870)
  (7,8-dihydropterin-6-yl)methyl diphosphate + 4-aminobenzoate = 7,8-dihydropteroate + diphosphate [RHEA:19949]
Step 2 of 2: tetrahydrofolate synthase (EC 6.3.2.17); dihydrofolate synthase (EC 6.3.2.12). Genes: folC (RIEPE_0507, D4G8T5)
  (6S)-5,6,7,8-tetrahydrofolyl-(gamma-L-Glu)(n) + L-glutamate + ATP = (6S)-5,6,7,8-tetrahydrofolyl-(gamma-L-Glu)(n+1) + ADP + phosphate + H(+) [RHEA:10580]
  7,8-dihydropteroate + L-glutamate + ATP = 7,8-dihydrofolate + ADP + phosphate + H(+) [RHEA:23584]
  (6R)-5,10-methylenetetrahydrofolyl-(gamma-L-Glu)(n) + L-glutamate + ATP = (6R)-5,10-methylenetetrahydrofolyl-(gamma-L-Glu)(n+1) + ADP + phosphate + H(+) [RHEA:51912]
  10-formyltetrahydrofolyl-(gamma-L-Glu)(n) + L-glutamate + ATP = 10-formyltetrahydrofolyl-(gamma-L-Glu)(n+1) + ADP + phosphate + H(+) [RHEA:51904]

Not placed at a step:
Other members. Genes: folK (RIEPE_0206, D4G814), folA (RIEPE_0377, D4G8G5)

Pathway: tetrahydrofolate biosynthesis (cofactor biosynthesis) in Candidatus Riesia pediculicola USDA.
